Sopen09g032810 targets
Solanum pennellii, PlantRegMap

Method: promoter scan with the factor's binding motif, no further support

Genes with the motif in their promoter (715):
Sopen00g001440, Sopen00g001530, Sopen00g001720, Sopen00g002230, Sopen00g003110, Sopen00g003340, Sopen00g003610, Sopen00g003980, Sopen00g004050, Sopen00g004460, Sopen00g004910, Sopen00g005050, Sopen00g006030, Sopen00g006100, Sopen00g006130, Sopen00g006760, Sopen00g006770, Sopen00g006970, Sopen00g007440, Sopen00g009360, Sopen00g009680, Sopen00g010650, Sopen00g011630, Sopen00g011770, Sopen00g013780,
Sopen00g014120, Sopen00g014360, Sopen00g014400, Sopen00g014420, Sopen00g014430, Sopen01g002330, Sopen01g002430, Sopen01g002670, Sopen01g004330, Sopen01g004960, Sopen01g004990, Sopen01g005050, Sopen01g005520, Sopen01g006350, Sopen01g006400, Sopen01g007160, Sopen01g007680, Sopen01g007720, Sopen01g007900, Sopen01g008210, Sopen01g009390, Sopen01g010150, Sopen01g010300, Sopen01g010320, Sopen01g010730,
Sopen01g010890, Sopen01g011070, Sopen01g011580, Sopen01g011700, Sopen01g012670, Sopen01g013850, Sopen01g013990, Sopen01g015470, Sopen01g015500, Sopen01g015670, Sopen01g016110, Sopen01g017670, Sopen01g018430, Sopen01g019410, Sopen01g021070, Sopen01g021180, Sopen01g021520, Sopen01g021700, Sopen01g021770, Sopen01g022260, Sopen01g022320, Sopen01g022390, Sopen01g022530, Sopen01g022550, Sopen01g022800,
Sopen01g024840, Sopen01g025310, Sopen01g025410, Sopen01g025740, Sopen01g025910, Sopen01g026270, Sopen01g026790, Sopen01g026970, Sopen01g027590, Sopen01g028290, Sopen01g028860, Sopen01g029040, Sopen01g029070, Sopen01g029710, Sopen01g030780, Sopen01g031100, Sopen01g031770, Sopen01g031940, Sopen01g032300, Sopen01g033280, Sopen01g033520, Sopen01g033920, Sopen01g034910, Sopen01g038390, Sopen01g038500,
Sopen01g038860, Sopen01g039160, Sopen01g039460, Sopen01g040300, Sopen01g040350, Sopen01g041800, Sopen01g041850, Sopen01g041960, Sopen01g042580, Sopen01g042630, Sopen01g043210, Sopen01g043350, Sopen01g044200, Sopen01g044330, Sopen01g044730, Sopen01g045500, Sopen01g045520, Sopen01g045580, Sopen01g047370, Sopen01g047650, Sopen01g048770, Sopen01g049630, Sopen01g050870, Sopen01g052060, Sopen01g052270,
Sopen01g052530, Sopen02g001800, Sopen02g003180, Sopen02g004710, Sopen02g005190, Sopen02g005710, Sopen02g006190, Sopen02g006730, Sopen02g007910, Sopen02g009080, Sopen02g009540, Sopen02g010430, Sopen02g011120, Sopen02g014220, Sopen02g015060, Sopen02g015870, Sopen02g015880, Sopen02g016410, Sopen02g017350, Sopen02g018010, Sopen02g018120, Sopen02g018320, Sopen02g018350, Sopen02g018540, Sopen02g018970,
Sopen02g019290, Sopen02g020240, Sopen02g020470, Sopen02g020860, Sopen02g022760, Sopen02g022990, Sopen02g023000, Sopen02g023950, Sopen02g024090, Sopen02g024430, Sopen02g025970, Sopen02g026550, Sopen02g027780, Sopen02g027810, Sopen02g028210, Sopen02g028640, Sopen02g029720, Sopen02g030610, Sopen02g030910, Sopen02g032640, Sopen02g035830, Sopen02g036170, Sopen02g036400, Sopen02g036460, Sopen02g036470,
Sopen02g037780, Sopen02g038050, Sopen02g038060, Sopen02g038620, Sopen02g039180, Sopen03g001300, Sopen03g002810, Sopen03g003160, Sopen03g003210, Sopen03g003630, Sopen03g003720, Sopen03g003770, Sopen03g004820, Sopen03g005060, Sopen03g006810, Sopen03g008210, Sopen03g009130, Sopen03g010130, Sopen03g010200, Sopen03g010280, Sopen03g010390, Sopen03g010400, Sopen03g010820, Sopen03g011040, Sopen03g011050,
Sopen03g013300, Sopen03g013580, Sopen03g013680, Sopen03g013860, Sopen03g014080, Sopen03g015210, Sopen03g015220, Sopen03g015720, Sopen03g016890, Sopen03g018210, Sopen03g019460, Sopen03g021470, Sopen03g021590, Sopen03g021620, Sopen03g021640, Sopen03g021690, Sopen03g021700, Sopen03g022420, Sopen03g022510, Sopen03g023290, Sopen03g024180, Sopen03g024200, Sopen03g024290, Sopen03g025470, Sopen03g025620,
Sopen03g026040, Sopen03g026170, Sopen03g026330, Sopen03g026500, Sopen03g027250, Sopen03g028140, Sopen03g030390, Sopen03g032120, Sopen03g033300, Sopen03g033390, Sopen03g033420, Sopen03g034080, Sopen03g034270, Sopen03g034290, Sopen03g034670, Sopen03g034750, Sopen03g035320, Sopen03g036030, Sopen03g036490, Sopen03g036750, Sopen03g036910, Sopen03g037570, Sopen03g037980, Sopen03g038180, Sopen03g039050,
Sopen03g039360, Sopen03g039420, Sopen03g040280, Sopen03g040830, Sopen03g040840, Sopen03g041420, Sopen03g041480, Sopen04g003350, Sopen04g003870, Sopen04g004440, Sopen04g004870, Sopen04g004960, Sopen04g007170, Sopen04g007450, Sopen04g007830, Sopen04g008150, Sopen04g008320, Sopen04g008910, Sopen04g011760, Sopen04g012010, Sopen04g013140, Sopen04g013960, Sopen04g015170, Sopen04g015930, Sopen04g016100,
Sopen04g016110, Sopen04g016380, Sopen04g016560, Sopen04g016580, Sopen04g017340, Sopen04g017650, Sopen04g017740, Sopen04g018150, Sopen04g018430, Sopen04g018510, Sopen04g018880, Sopen04g020280, Sopen04g020840, Sopen04g022220, Sopen04g023070, Sopen04g023480, Sopen04g023990, Sopen04g025020, Sopen04g025370, Sopen04g026930, Sopen04g027990, Sopen04g028940, Sopen04g029180, Sopen04g030110, Sopen04g031230,
Sopen04g031510, Sopen04g031520, Sopen04g031620, Sopen04g032560, Sopen04g033610, Sopen04g033620, Sopen04g034400, Sopen04g034410, Sopen04g035090, Sopen04g035910, Sopen04g036450, Sopen05g002260, Sopen05g003810, Sopen05g004360, Sopen05g004870, Sopen05g005240, Sopen05g005420, Sopen05g006870, Sopen05g007170, Sopen05g007180, Sopen05g007290, Sopen05g007540, Sopen05g008310, Sopen05g008350, Sopen05g009350,
Sopen05g009510, Sopen05g010680, Sopen05g010870, Sopen05g010990, Sopen05g011080, Sopen05g011280, Sopen05g011380, Sopen05g011940, Sopen05g012190, Sopen05g012640, Sopen05g012670, Sopen05g012800, Sopen05g013840, Sopen05g014830, Sopen05g014870, Sopen05g014880, Sopen05g015380, Sopen05g015600, Sopen05g016920, Sopen05g017160, Sopen05g019760, Sopen05g021010, Sopen05g021080, Sopen05g021850, Sopen05g022120,
Sopen05g023640, Sopen05g025080, Sopen05g025440, Sopen05g025500, Sopen05g025830, Sopen05g025850, Sopen05g026370, Sopen05g026730, Sopen05g027100, Sopen05g031010, Sopen05g031170, Sopen05g031180, Sopen05g031390, Sopen05g031470, Sopen06g001320, Sopen06g004600, Sopen06g006160, Sopen06g006970, Sopen06g007150, Sopen06g009160, Sopen06g009340, Sopen06g009370, Sopen06g010720, Sopen06g012440, Sopen06g013250,
Sopen06g014080, Sopen06g014810, Sopen06g014900, Sopen06g015060, Sopen06g015130, Sopen06g015280, Sopen06g016260, Sopen06g016430, Sopen06g016450, Sopen06g016750, Sopen06g017450, Sopen06g017970, Sopen06g018910, Sopen06g019050, Sopen06g019160, Sopen06g020260, Sopen06g021340, Sopen06g021350, Sopen06g022500, Sopen06g022650, Sopen06g023050, Sopen06g024210, Sopen06g024260, Sopen06g025050, Sopen06g025410,
Sopen06g027920, Sopen06g028110, Sopen06g028490, Sopen06g029070, Sopen06g029120, Sopen06g029420, Sopen06g029860, Sopen06g030170, Sopen06g031280, Sopen06g031430, Sopen06g031510, Sopen06g031730, Sopen06g031990, Sopen06g032040, Sopen06g032050, Sopen06g032350, Sopen06g032690, Sopen06g033180, Sopen06g033270, Sopen06g033330, Sopen06g034370, Sopen06g034670, Sopen07g001090, Sopen07g001130, Sopen07g001730,
Sopen07g002760, Sopen07g003650, Sopen07g004330, Sopen07g004740, Sopen07g005220, Sopen07g005780, Sopen07g005890, Sopen07g005910, Sopen07g006300, Sopen07g006930, Sopen07g007980, Sopen07g009380, Sopen07g009390, Sopen07g009450, Sopen07g009490, Sopen07g010160, Sopen07g011190, Sopen07g011730, Sopen07g012510, Sopen07g015680, Sopen07g017180, Sopen07g017720, Sopen07g018410, Sopen07g019060, Sopen07g019460,
Sopen07g019830, Sopen07g020410, Sopen07g020430, Sopen07g020490, Sopen07g020780, Sopen07g021560, Sopen07g022060, Sopen07g023440, Sopen07g023870, Sopen07g024000, Sopen07g025000, Sopen07g025350, Sopen07g025380, Sopen07g025390, Sopen07g025480, Sopen07g025550, Sopen07g026250, Sopen07g027410, Sopen07g027650, Sopen07g027970, Sopen07g028230, Sopen07g028610, Sopen07g028630, Sopen07g030160, Sopen07g031240,
Sopen07g032000, Sopen07g032410, Sopen07g032550, Sopen07g033240, Sopen08g001320, Sopen08g002490, Sopen08g002700, Sopen08g002750, Sopen08g003150, Sopen08g003810, Sopen08g004010, Sopen08g007150, Sopen08g007290, Sopen08g007330, Sopen08g008320, Sopen08g012830, Sopen08g012890, Sopen08g014540, Sopen08g015650, Sopen08g018050, Sopen08g019020, Sopen08g019470, Sopen08g021090, Sopen08g021480, Sopen08g022600,
Sopen08g022840, Sopen08g022920, Sopen08g023910, Sopen08g024240, Sopen08g024560, Sopen08g024660, Sopen08g024770, Sopen08g024780, Sopen08g025050, Sopen08g025250, Sopen08g025940, Sopen08g026010, Sopen08g026570, Sopen08g027880, Sopen08g028780, Sopen08g029250, Sopen08g029340, Sopen08g030010, Sopen08g031060, Sopen08g031260, Sopen08g031470, Sopen09g001020, Sopen09g002670, Sopen09g002790, Sopen09g003040,
Sopen09g003630, Sopen09g004470, Sopen09g004480, Sopen09g005840, Sopen09g005890, Sopen09g005990, Sopen09g007760, Sopen09g008200, Sopen09g008580, Sopen09g008650, Sopen09g010370, Sopen09g010650, Sopen09g013340, Sopen09g013550, Sopen09g013880, Sopen09g015070, Sopen09g015940, Sopen09g016050, Sopen09g016700, Sopen09g020800, Sopen09g021980, Sopen09g022800, Sopen09g023120, Sopen09g023170, Sopen09g023710,
Sopen09g024080, Sopen09g025550, Sopen09g025960, Sopen09g026540, Sopen09g028050, Sopen09g028340, Sopen09g028710, Sopen09g028720, Sopen09g029430, Sopen09g030210, Sopen09g030360, Sopen09g030670, Sopen09g032210, Sopen09g032470, Sopen09g032590, Sopen09g033430, Sopen09g034050, Sopen09g034210, Sopen09g034440, Sopen09g034600, Sopen09g036060, Sopen10g004040, Sopen10g004340, Sopen10g004650, Sopen10g004800,
Sopen10g006010, Sopen10g006660, Sopen10g007210, Sopen10g008410, Sopen10g009030, Sopen10g011960, Sopen10g012710, Sopen10g013320, Sopen10g015730, Sopen10g015960, Sopen10g016040, Sopen10g016410, Sopen10g016640, Sopen10g016890, Sopen10g017220, Sopen10g017330, Sopen10g017450, Sopen10g017560, Sopen10g017740, Sopen10g017800, Sopen10g020440, Sopen10g020800, Sopen10g020970, Sopen10g021250, Sopen10g021850,
Sopen10g021970, Sopen10g023270, Sopen10g023490, Sopen10g023790, Sopen10g023800, Sopen10g026690, Sopen10g027870, Sopen10g028330, Sopen10g028470, Sopen10g028720, Sopen10g028750, Sopen10g029130, Sopen10g029370, Sopen10g029930, Sopen10g030300, Sopen10g030450, Sopen10g030940, Sopen10g031020, Sopen10g031680, Sopen10g031840, Sopen10g031850, Sopen10g032080, Sopen10g033050, Sopen10g033100, Sopen10g033330,
Sopen11g001240, Sopen11g002040, Sopen11g003610, Sopen11g004930, Sopen11g004950, Sopen11g005410, Sopen11g006150, Sopen11g006840, Sopen11g007570, Sopen11g007750, Sopen11g008680, Sopen11g009420, Sopen11g009520, Sopen11g010510, Sopen11g010920, Sopen11g010960, Sopen11g011400, Sopen11g014340, Sopen11g016480, Sopen11g018450, Sopen11g018560, Sopen11g018700, Sopen11g018810, Sopen11g019450, Sopen11g020850,
Sopen11g020990, Sopen11g021830, Sopen11g022150, Sopen11g022170, Sopen11g023210, Sopen11g023470, Sopen11g024370, Sopen11g025250, Sopen11g025340, Sopen11g025580, Sopen11g025710, Sopen11g027640, Sopen11g028280, Sopen11g028300, Sopen11g028960, Sopen11g029970, Sopen12g001160, Sopen12g001540, Sopen12g001710, Sopen12g002520, Sopen12g002730, Sopen12g003180, Sopen12g003560, Sopen12g003770, Sopen12g004310,
Sopen12g006960, Sopen12g007860, Sopen12g010210, Sopen12g011220, Sopen12g011860, Sopen12g011950, Sopen12g012040, Sopen12g013610, Sopen12g015750, Sopen12g015990, Sopen12g016520, Sopen12g016680, Sopen12g017690, Sopen12g017760, Sopen12g017870, Sopen12g019730, Sopen12g020210, Sopen12g020350, Sopen12g020840, Sopen12g021530, Sopen12g022520, Sopen12g022990, Sopen12g023510, Sopen12g023670, Sopen12g024140,
Sopen12g024770, Sopen12g025300, Sopen12g025670, Sopen12g025780, Sopen12g026460, Sopen12g026750, Sopen12g029420, Sopen12g029600, Sopen12g029700, Sopen12g029860, Sopen12g030620, Sopen12g031000, Sopen12g031490, Sopen12g032080, Sopen12g034510
